Organism: Spinacia oleracea
Source: PlantRegMap (part 3 of 3)
Method: promoter scan with the factor's binding motif, no further support

Genes with the motif in their promoter, continued:
Sp_197351z10479, Sp_197400_tptq, Sp_197411z10497, Sp_197430_kjqj, Sp_197491z10511, Sp_197531z10515, Sp_197531z10516, Sp_197531z10517, Sp_197531z10518, Sp_197531z10519, Sp_197531z10522, Sp_197531z10529, Sp_197531z10531, Sp_197531z10532, Sp_197540_ezno, Sp_197541z10537, Sp_197541z10538, Sp_197550_scpc, Sp_197551z10544, Sp_197551z10546, Sp_197551z10547, Sp_197551z10548, Sp_197551z10549, Sp_197551z10552, Sp_197551z10553,
Sp_197561z10557, Sp_197561z10558, Sp_197561z10559, Sp_197561z10563, Sp_197561z10564, Sp_197561z10565, Sp_197561z10570, Sp_197561z10571, Sp_197561z10572, Sp_197561z10573, Sp_197670_jnoc, Sp_197720_oynz, Sp_197971z10605, Sp_198051z10611, Sp_198051z10612, Sp_198051z10613, Sp_198051z10616, Sp_198051z10617, Sp_198051z10623, Sp_198051z10627, Sp_198110_gmmc, Sp_198131z10635, Sp_198281z10651, Sp_198380_qhms, Sp_198400_ifdq,
Sp_198451z10663, Sp_198561z10675, Sp_198630_ipyo, Sp_198660_eyww, Sp_198740_jsxe, Sp_198891z10703, Sp_198940_ndyw, Sp_199031z10725, Sp_199041z10728, Sp_199041z10729, Sp_199041z10730, Sp_199041z10733, Sp_199041z10738, Sp_199041z10739, Sp_199041z10740, Sp_199041z10741, Sp_199041z10742, Sp_199041z10743, Sp_199041z10744, Sp_199050_asay, Sp_199100_tzyr, Sp_199190_hzce, Sp_199200_sinx, Sp_199240_kaff, Sp_199381z10788,
Sp_199430_nsgm, Sp_199470_ayfk, Sp_199491z10791, Sp_199571z10801, Sp_199571z10802, Sp_199571z10806, Sp_199571z10810, Sp_199571z10811, Sp_199571z10813, Sp_199571z10814, Sp_199571z10816, Sp_199571z10817, Sp_199571z10820, Sp_199581z10829, Sp_199581z10832, Sp_199581z10835, Sp_199581z10836, Sp_199581z10837, Sp_199581z10838, Sp_199581z10840, Sp_199581z10841, Sp_199581z10842, Sp_199581z10844, Sp_199581z10850, Sp_199581z10852,
Sp_199581z10853, Sp_199581z10854, Sp_199581z10855, Sp_199581z10857, Sp_199581z10859, Sp_199581z10864, Sp_199581z10865, Sp_199581z10866, Sp_199581z10867, Sp_199581z10872, Sp_199581z10877, Sp_199581z10878, Sp_199590_tkrp, Sp_199591z10880, Sp_199591z10882, Sp_199591z10886, Sp_199591z10887, Sp_199591z10890, Sp_199591z10893, Sp_199591z10895, Sp_199591z10896, Sp_199591z10897, Sp_199591z10898, Sp_199591z10899, Sp_199591z10900,
Sp_199591z10901, Sp_199591z10903, Sp_199591z10906, Sp_199601z10915, Sp_199601z10916, Sp_199601z10917, Sp_199601z10918, Sp_199601z10919, Sp_199601z10922, Sp_199601z10924, Sp_199601z10927, Sp_199601z10928, Sp_199601z10929, Sp_199601z10930, Sp_199601z10931, Sp_199660_knqf, Sp_199710_jrts, Sp_199931z10956, Sp_200320_jkkr, Sp_200510_qzcm, Sp_200611z11019, Sp_200650_ioes, Sp_200940_cswo, Sp_200950_dfjn, Sp_200981z11050,
Sp_200990_henh, Sp_200991z11055, Sp_201421z11088, Sp_201421z11089, Sp_201421z11092, Sp_201421z11093, Sp_201421z11094, Sp_201421z11095, Sp_201430_iuzo, Sp_201440_tadm, Sp_201741z11127, Sp_201951z11161, Sp_202000_nihk, Sp_202210_yanm, Sp_202330_ksxo, Sp_202371z11208, Sp_202411z11215, Sp_202500_dytg, Sp_202900_exar, Sp_202921z11263, Sp_202921z11265, Sp_202921z11266, Sp_202921z11268, Sp_202921z11269, Sp_202921z11271,
Sp_202921z11277, Sp_202921z11280, Sp_202921z11286, Sp_202921z11287, Sp_202921z11300, Sp_202921z11303, Sp_202921z11304, Sp_202921z11312, Sp_202921z11313, Sp_202921z11314, Sp_202921z11323, Sp_202921z11326, Sp_202921z11327, Sp_202921z11328, Sp_202921z11329, Sp_202921z11331, Sp_202921z11336, Sp_202921z11337, Sp_202921z11340, Sp_202921z11341, Sp_202921z11343, Sp_202921z11344, Sp_202921z11345, Sp_202921z11346, Sp_202921z11348,
Sp_202921z11349, Sp_202921z11350, Sp_202921z11351, Sp_202921z11352, Sp_202921z11353, Sp_202921z11357, Sp_202921z11361, Sp_202921z11366, Sp_202921z11371, Sp_202921z11382, Sp_202921z11383, Sp_202921z11388, Sp_202921z11392, Sp_202921z11393, Sp_202921z11395, Sp_202921z11401, Sp_202921z11405, Sp_202921z11406, Sp_202921z11410, Sp_202921z11411, Sp_202921z11416, Sp_202921z11417, Sp_202921z11418, Sp_202921z11419, Sp_202921z11420,
Sp_202921z11421, Sp_202921z11423, Sp_202921z11424, Sp_202921z11425, Sp_202921z11426, Sp_202921z11431, Sp_202921z11432, Sp_202921z11435, Sp_202921z11436, Sp_202921z11438, Sp_202921z11443, Sp_202931z11450, Sp_202931z11451, Sp_202931z11456, Sp_202931z11457, Sp_202931z11458, Sp_202931z11460, Sp_202931z11461, Sp_202931z11463, Sp_202931z11464, Sp_202931z11466, Sp_202931z11468, Sp_202931z11473, Sp_202931z11474, Sp_203041z11480,
Sp_203101z11504, Sp_203111z11515, Sp_203121z11521, Sp_203181z11534, Sp_203280_xfcj, Sp_203360_nmyr, Sp_203410_zarw, Sp_203451z11584, Sp_203471z11586, Sp_203510_prnc, Sp_203550_pwsp, Sp_203671z11607, Sp_203671z11610, Sp_203931z11649, Sp_203931z11650, Sp_203971z11661, Sp_203981z11667, Sp_203981z11668, Sp_203981z11670, Sp_204001z11679, Sp_204001z11682, Sp_204011z11687, Sp_204011z11689, Sp_204011z11690, Sp_204011z11691,
Sp_204140_rroy, Sp_204210_ehye, Sp_204381z11717, Sp_204400_aegm, Sp_204411z11720, Sp_204411z11723, Sp_204411z11725, Sp_204411z11726, Sp_204411z11727, Sp_204411z11731, Sp_204411z11732, Sp_204421z11734, Sp_204421z11735, Sp_204421z11736, Sp_204421z11738, Sp_204421z11739, Sp_204421z11745, Sp_204421z11747, Sp_204421z11748, Sp_204421z11749, Sp_204421z11750, Sp_204421z11751, Sp_204431z11752, Sp_204431z11754, Sp_204431z11755,
Sp_204431z11759, Sp_204431z11760, Sp_204431z11761, Sp_204480_fkeu, Sp_204541z11766, Sp_204541z11779, Sp_204731z11836, Sp_204790_jtgd, Sp_204810_kwsc, Sp_204851z11851, Sp_204870_rxmr, Sp_204980_cpdm, Sp_205031z11865, Sp_205081z11875, Sp_205081z11877, Sp_205091z11882, Sp_205091z11883, Sp_205091z11884, Sp_205091z11887, Sp_205190_jgzt, Sp_205421z11922, Sp_205490_oaoz, Sp_205510_zjpy, Sp_205581z11939, Sp_205711z11957,
Sp_205711z11960, Sp_205711z11961, Sp_205711z11962, Sp_205711z11963, Sp_205711z11964, Sp_205711z11965, Sp_205711z11967, Sp_205711z11968, Sp_205711z11969, Sp_205711z11971, Sp_205900_ydno, Sp_205940_fzdd, Sp_206021z11997, Sp_206060_cgdn, Sp_206160_wins, Sp_206241z12037, Sp_206241z12038, Sp_206241z12039, Sp_206241z12044, Sp_206261z12051, Sp_206571z12071, Sp_206610_mdwo, Sp_206710_gmkh, Sp_206711z12083, Sp_206741z12101,
Sp_206741z12102, Sp_206751z12106, Sp_206751z12107, Sp_206751z12108, Sp_206751z12109, Sp_206751z12110, Sp_206891z12123, Sp_207140_more, Sp_207401z12162, Sp_207420_nutt, Sp_207481z12174, Sp_207481z12175, Sp_207540_fiyf, Sp_207631z12199, Sp_207640_jrfa, Sp_207681z12222, Sp_207711z12224, Sp_207750_zroo, Sp_207801z12230, Sp_207801z12231, Sp_207801z12232, Sp_207801z12236, Sp_207801z12237, Sp_207801z12238, Sp_207801z12239,
Sp_207801z12242, Sp_207811z12246, Sp_207811z12247, Sp_207811z12248, Sp_207811z12249, Sp_207811z12254, Sp_207811z12255, Sp_207811z12259, Sp_207811z12260, Sp_207811z12263, Sp_207811z12265, Sp_207811z12266, Sp_207811z12267, Sp_207811z12270, Sp_207811z12271, Sp_207821z12282, Sp_207821z12283, Sp_207821z12285, Sp_207821z12287, Sp_207821z12289, Sp_207821z12290, Sp_207821z12291, Sp_207821z12292, Sp_207821z12298, Sp_207821z12303,
Sp_207821z12304, Sp_207821z12305, Sp_207821z12313, Sp_207821z12314, Sp_207821z12315, Sp_207821z12317, Sp_207821z12320, Sp_207821z12321, Sp_207821z12322, Sp_207821z12323, Sp_207821z12324, Sp_207821z12325, Sp_207821z12329, Sp_207821z12330, Sp_207821z12333, Sp_207821z12336, Sp_207821z12337, Sp_207821z12338, Sp_207821z12347, Sp_207821z12348, Sp_207821z12349, Sp_207821z12350, Sp_207821z12351, Sp_207821z12352, Sp_207821z12353,
Sp_207821z12355, Sp_207821z12356, Sp_207821z12357, Sp_207821z12360, Sp_207821z12363, Sp_207821z12371, Sp_207821z12373, Sp_207821z12377, Sp_207821z12378, Sp_207821z12379, Sp_207821z12382, Sp_207821z12393, Sp_207821z12398, Sp_207821z12399, Sp_207821z12400, Sp_207821z12401, Sp_207821z12402, Sp_207821z12403, Sp_207821z12404, Sp_207821z12406, Sp_207821z12409, Sp_207821z12410, Sp_207821z12411, Sp_207821z12416, Sp_207821z12417,
Sp_207821z12419, Sp_207831z12423, Sp_207831z12426, Sp_207831z12428, Sp_207831z12430, Sp_207831z12431, Sp_207841z12440, Sp_207880_kaqs, Sp_207981z12458, Sp_207981z12461, Sp_207981z12468, Sp_207981z12470, Sp_208001z12481, Sp_208001z12489, Sp_208001z12490, Sp_208001z12491, Sp_208001z12492, Sp_208001z12493, Sp_208001z12494, Sp_208001z12495, Sp_208001z12496, Sp_208001z12497, Sp_208001z12498, Sp_208031z12506, Sp_208031z12507,
Sp_208031z12508, Sp_208031z12545, Sp_208031z12548, Sp_208031z12555, Sp_208031z12557, Sp_208031z12558, Sp_208031z12559, Sp_208031z12566, Sp_208031z12567, Sp_208031z12568, Sp_208031z12571, Sp_208031z12572, Sp_208031z12577, Sp_208031z12578, Sp_208031z12585, Sp_208031z12589, Sp_208031z12590, Sp_208031z12592, Sp_208031z12593, Sp_208031z12595, Sp_208040_ghzx, Sp_208041z12596, Sp_208041z12601, Sp_208041z12603, Sp_208041z12608,
Sp_208041z12610, Sp_208041z12612, Sp_208041z12613, Sp_208041z12619, Sp_208041z12622, Sp_208041z12624, Sp_208041z12630, Sp_208041z12638, Sp_208041z12642, Sp_208041z12643, Sp_208041z12648, Sp_208041z12649, Sp_208041z12652, Sp_208041z12658, Sp_208041z12659, Sp_208041z12661, Sp_208041z12665, Sp_208041z12677, Sp_208041z12679, Sp_208041z12694, Sp_208071z12758, Sp_208071z12770, Sp_208071z12828, Sp_208071z12839, Sp_208081z12882,
Sp_208081z12885, Sp_208111z12888, Sp_208111z12889, Sp_208121z12890, Sp_208121z12894, Sp_208121z12895, Sp_208141z12937, Sp_208170_amtk, Sp_208181z13009, Sp_208181z13037, Sp_208181z13073, Sp_208181z13076, Sp_208181z13078, Sp_208181z13081, Sp_208181z13088, Sp_208181z13089, Sp_208181z13090, Sp_208201z13158, Sp_208201z13175, Sp_208201z13183, Sp_208201z13184, Sp_208201z13196, Sp_208201z13197, Sp_208201z13198, Sp_208201z13199,
Sp_208201z13206, Sp_208201z13207, Sp_208201z13208, Sp_208201z13209, Sp_208210_crwp, Sp_208211z13211, Sp_208211z13212, Sp_208211z13213, Sp_208211z13219, Sp_208211z13222, Sp_208211z13225, Sp_208211z13226, Sp_208211z13227, Sp_208211z13228, Sp_208211z13229, Sp_208211z13230, Sp_208211z13231, Sp_208211z13233, Sp_208211z13234, Sp_208211z13235, Sp_208211z13236, Sp_208211z13239, Sp_208211z13247, Sp_208211z13252, Sp_208211z13256,
Sp_208211z13258, Sp_208211z13263, Sp_208211z13265, Sp_208211z13267, Sp_208211z13273, Sp_208211z13274, Sp_208211z13276, Sp_208211z13287, Sp_208211z13289, Sp_208211z13292, Sp_208220_crho, Sp_208221z13294, Sp_208221z13295, Sp_208231z13300, Sp_208231z13303, Sp_208231z13307, Sp_208231z13308, Sp_208231z13309, Sp_208231z13313, Sp_208231z13314, Sp_208231z13317, Sp_208231z13319, Sp_208231z13323, Sp_208231z13324, Sp_208231z13328,
Sp_208231z13329, Sp_208231z13330, Sp_208231z13333, Sp_208231z13334, Sp_208231z13339, Sp_208231z13340, Sp_208231z13345, Sp_208231z13348, Sp_208231z13356, Sp_208231z13357, Sp_208231z13360, Sp_208231z13361, Sp_208231z13362, Sp_208231z13363, Sp_208231z13366, Sp_208231z13367, Sp_208231z13368, Sp_208231z13375, Sp_208231z13377, Sp_208231z13378, Sp_208231z13379, Sp_208231z13380, Sp_208231z13382, Sp_208231z13386, Sp_208231z13387,
Sp_208231z13388, Sp_208231z13390, Sp_208231z13391, Sp_208231z13392, Sp_208231z13393, Sp_208231z13395, Sp_208231z13396, Sp_208231z13397, Sp_208231z13398, Sp_208231z13399, Sp_208231z13400, Sp_208231z13401, Sp_208231z13403, Sp_208231z13404, Sp_208231z13405, Sp_208231z13409, Sp_208231z13414, Sp_208231z13418, Sp_208231z13420, Sp_208231z13421, Sp_208231z13425, Sp_208231z13429, Sp_208231z13430, Sp_208231z13431, Sp_208231z13432,
Sp_208231z13434, Sp_208231z13435, Sp_208231z13436, Sp_208231z13438, Sp_208231z13441, Sp_208231z13442, Sp_208231z13443, Sp_208231z13444, Sp_208231z13445, Sp_208231z13450, Sp_208231z13452, Sp_208231z13453, Sp_208231z13457, Sp_208241z13463, Sp_208241z13464, Sp_208241z13465, Sp_208241z13468, Sp_208241z13470, Sp_208241z13474, Sp_208241z13475, Sp_208241z13477, Sp_208241z13478, Sp_208241z13479, Sp_208241z13480, Sp_208251z13514,
Sp_208251z13515, Sp_208251z13517, Sp_208251z13518, Sp_208251z13523, Sp_208251z13527, Sp_208251z13528, Sp_208251z13531, Sp_208251z13535, Sp_208251z13536, Sp_208251z13542, Sp_208251z13543, Sp_208251z13546, Sp_208251z13556, Sp_208251z13557, Sp_208251z13558, Sp_208251z13559, Sp_208251z13565, Sp_208251z13569, Sp_208251z13572, Sp_208251z13573, Sp_208251z13574, Sp_208251z13575, Sp_208251z13579, Sp_208251z13580, Sp_208251z13581,
Sp_208251z13582, Sp_208251z13584, Sp_208251z13586, Sp_208251z13587, Sp_208251z13588, Sp_208251z13596, Sp_208251z13604, Sp_208251z13606, Sp_208251z13607, Sp_208251z13608, Sp_208251z13610, Sp_208251z13611, Sp_208251z13614, Sp_208251z13615, Sp_208251z13616, Sp_208261z13617, Sp_208261z13618, Sp_208261z13619, Sp_208261z13621, Sp_208261z13622, Sp_208261z13624, Sp_208261z13629, Sp_208261z13631, Sp_208261z13634, Sp_208261z13635,
Sp_208261z13638, Sp_208261z13641, Sp_208271z13643, Sp_208271z13645, Sp_208271z13646, Sp_208271z13647, Sp_208311z13655, Sp_208331z13665, Sp_208331z13682, Sp_208351z13728, Sp_208351z13731, Sp_208351z13733, Sp_208351z13740, Sp_208351z13741, Sp_208351z13743, Sp_208351z13744, Sp_208351z13745, Sp_208351z13746, Sp_208351z13747, Sp_208351z13749, Sp_208351z13750, Sp_208351z13751, Sp_208351z13754, Sp_208351z13755, Sp_208351z13756,
Sp_208351z13757, Sp_208351z13760, Sp_208351z13761, Sp_208351z13762, Sp_208351z13763, Sp_208351z13764, Sp_208351z13767, Sp_208351z13769, Sp_208351z13772, Sp_208391z13804, Sp_208391z13805, Sp_208391z13806, Sp_208391z13808, Sp_208391z13809, Sp_208391z13810, Sp_208391z13813, Sp_208391z13814, Sp_208391z13815, Sp_208391z13822, Sp_208391z13829, Sp_208391z13832, Sp_208391z13836, Sp_208391z13837, Sp_208391z13838, Sp_208391z13840,
Sp_208391z13841, Sp_208391z13845, Sp_208391z13847, Sp_208391z13848, Sp_208391z13859, Sp_208391z13864, Sp_208391z13867, Sp_208391z13868, Sp_208391z13871, Sp_208391z13872, Sp_208391z13873, Sp_208391z13874, Sp_208391z13875, Sp_208391z13878, Sp_208391z13883, Sp_208400_arxp, Sp_208410_kizy, Sp_208421z13903, Sp_208431z13909, Sp_208431z13910, Sp_208431z13911, Sp_208431z13912, Sp_208431z13913, Sp_208431z13914, Sp_208431z13915,
Sp_208431z13917, Sp_208431z13920, Sp_208431z13921, Sp_208431z13922, Sp_208431z13923, Sp_208431z13926, Sp_208431z13931, Sp_208431z13934, Sp_208431z13935, Sp_208431z13939, Sp_208431z13940, Sp_208431z13941, Sp_208431z13945, Sp_208431z13946, Sp_208431z13948, Sp_208431z13950, Sp_208431z13954, Sp_208431z13956, Sp_208431z13957, Sp_208431z13958, Sp_208431z13960, Sp_208431z13962, Sp_208440_fdks, Sp_208441z13965, Sp_208441z13966,
Sp_208441z13968, Sp_208441z13969, Sp_208441z13970, Sp_208441z13971, Sp_208441z13977, Sp_208441z13984, Sp_208441z13994, Sp_208441z13996, Sp_208441z13997, Sp_208441z13999, Sp_208441z14006, Sp_208441z14007, Sp_208451z14009, Sp_208451z14019, Sp_208461z14061, Sp_208461z14066, Sp_208471z14075, Sp_208471z14080, Sp_208471z14081, Sp_208471z14083, Sp_208471z14085, Sp_208471z14086, Sp_208471z14087, Sp_208471z14088, Sp_208480_tswm,
Sp_208481z14090, Sp_208481z14091, Sp_208481z14092, Sp_208481z14098, Sp_208491z14105, Sp_208491z14106, Sp_208491z14110, Sp_208491z14111, Sp_208491z14112, Sp_208491z14115, Sp_208491z14116, Sp_208491z14118, Sp_208491z14119, Sp_208491z14122, Sp_208491z14123, Sp_208491z14125, Sp_208491z14126, Sp_208491z14153, Sp_208491z14192, Sp_208501z14215, Sp_208501z14216, Sp_208521z14232, Sp_208551z14268, Sp_208551z14282, Sp_208571z14343,
Sp_208571z14420, Sp_208571z14431, Sp_208591z14467, Sp_208591z14471, Sp_208591z14587, Sp_208620_tyhi, Sp_208630_scas, Sp_208711z14774, Sp_208711z14780, Sp_208731z14799, Sp_208731z14800, Sp_208731z14801, Sp_208731z14806, Sp_208731z14807, Sp_208731z14808, Sp_208731z14809, Sp_208731z14813, Sp_208731z14814, Sp_208731z14815, Sp_208731z14817, Sp_208741z14821, Sp_208741z14827, Sp_208741z14832, Sp_208741z14833, Sp_208741z14839,
Sp_208750_xkek, Sp_208751z14840, Sp_208760_uxgc, Sp_208761z14844, Sp_208761z14845, Sp_208761z14846, Sp_208761z14847, Sp_208761z14852, Sp_208761z14853, Sp_208761z14857, Sp_208761z14858, Sp_208771z14872, Sp_208771z14874, Sp_208781z14910, Sp_208781z14919, Sp_208781z14932, Sp_208781z14936, Sp_208781z14937, Sp_208781z14938, Sp_208781z14943, Sp_208781z14946, Sp_208781z14947, Sp_208781z14948, Sp_208781z14949, Sp_208781z14950,
Sp_208781z14957, Sp_208781z14958, Sp_208781z14962, Sp_208781z14968, Sp_208781z14970, Sp_208781z14971, Sp_208781z14972, Sp_208781z14977, Sp_208781z14978, Sp_208781z15012, Sp_208781z15065, Sp_208781z15076, Sp_208781z15077, Sp_208781z15083, Sp_208790_jjyx, Sp_208801z15100, Sp_208801z15114, Sp_208801z15115, Sp_208801z15116, Sp_208801z15117, Sp_208801z15119, Sp_208801z15120, Sp_208801z15123, Sp_208801z15124, Sp_208801z15126,
Sp_208801z15127, Sp_208801z15128, Sp_208801z15131, Sp_208801z15134, Sp_208801z15136, Sp_208801z15137, Sp_208801z15138, Sp_208801z15139, Sp_208801z15140, Sp_208801z15141, Sp_208801z15142, Sp_208801z15143, Sp_208801z15145, Sp_208801z15146, Sp_208811z15154, Sp_208811z15156, Sp_208811z15157, Sp_208821z15161, Sp_208821z15162, Sp_208821z15170, Sp_208821z15171, Sp_208821z15172, Sp_208821z15178, Sp_208821z15183, Sp_208851z15253,
Sp_208851z15255, Sp_208851z15259, Sp_208851z15260, Sp_208851z15262, Sp_208851z15263, Sp_208851z15265, Sp_208851z15266, Sp_208851z15268, Sp_208851z15270, Sp_208851z15278, Sp_208851z15298, Sp_208871z15302, Sp_208871z15303, Sp_208921z15396, Sp_208951z15424, Sp_208951z15443, Sp_208951z15444, Sp_208951z15460, Sp_208951z15461, Sp_208951z15462, Sp_208951z15463, Sp_208951z15464, Sp_208951z15468, Sp_208951z15473, Sp_208951z15476,
Sp_208951z15477, Sp_208951z15478, Sp_208951z15482, Sp_208951z15485, Sp_208951z15486, Sp_208951z15488, Sp_208971z15504, Sp_208971z15505, Sp_208971z15506, Sp_208971z15507, Sp_208971z15508, Sp_208971z15509, Sp_208971z15513, Sp_208971z15514, Sp_208971z15515, Sp_208971z15516, Sp_208971z15518, Sp_208971z15519, Sp_208971z15522, Sp_208971z15523, Sp_208971z15524, Sp_208971z15528, Sp_208971z15529, Sp_208971z15530, Sp_208971z15532,
Sp_208971z15533, Sp_208971z15534, Sp_208981z15535, Sp_208981z15536, Sp_208981z15537, Sp_208981z15538, Sp_208981z15539, Sp_208981z15542, Sp_208981z15543, Sp_208981z15544, Sp_208981z15545, Sp_208981z15547, Sp_208981z15548, Sp_208990_tonn, Sp_208991z15549, Sp_208991z15551, Sp_208991z15552, Sp_208991z15555, Sp_209020_wgyr, Sp_209031z15601, Sp_209031z15610, Sp_209031z15623, Sp_209061z15652, Sp_209071z15672, Sp_209071z15698,
Sp_209101z15787, Sp_209130_udsn, Sp_209131z15829, Sp_209171z15844, Sp_209171z15849, Sp_209180_otqx, Sp_209211z15867, Sp_209241z15977, Sp_209241z15978, Sp_209241z15979, Sp_209241z15980, Sp_209241z15981, Sp_209241z15984, Sp_209241z15985, Sp_209241z15988, Sp_209241z15989, Sp_209241z15990, Sp_209241z15991, Sp_209351z16179, Sp_209351z16180, Sp_209351z16184, Sp_209361z16191, Sp_209361z16197, Sp_209361z16199, Sp_209361z16200,
Sp_209361z16203, Sp_209470_ymax, Sp_209481z16256, Sp_209521z16267, Sp_209561z16309, Sp_209581z16329, Sp_209581z16333, Sp_209581z16334, Sp_209581z16335, Sp_209581z16336, Sp_209581z16343, Sp_209581z16345, Sp_209590_tset, Sp_209591z16346, Sp_209591z16347, Sp_209591z16351, Sp_209631z16427, Sp_209671z16467, Sp_209681z16470, Sp_209721z16500, Sp_209721z16501, Sp_209721z16506, Sp_209721z16509, Sp_209751z16521, Sp_209751z16524,
Sp_209751z16525, Sp_209751z16527, Sp_209751z16530, Sp_209761z16543, Sp_209771z16553, Sp_209790_ytmj, Sp_209831z16602, Sp_209831z16608, Sp_209831z16609, Sp_209831z16611, Sp_209831z16612, Sp_209831z16613, Sp_209831z16614, Sp_209831z16615, Sp_209831z16616, Sp_209870_wqet, Sp_209921z16697, Sp_210001z16748, Sp_210010_gnpu, Sp_210021z16783, Sp_210050_pqjy, Sp_210090_ekmr, Sp_210151z16811, Sp_210151z16812, Sp_210161z16817,
Sp_210211z16827, Sp_210211z16833, Sp_210271z16868, Sp_210271z16892, Sp_210331z16936, Sp_210341z16958, Sp_210351z16960, Sp_210351z16961, Sp_210351z16963, Sp_210351z16964, Sp_210351z16965, Sp_210351z16968, Sp_210461z17078, Sp_210461z17082, Sp_210521z17114, Sp_210521z17132, Sp_210531z17136, Sp_210531z17137, Sp_210531z17138, Sp_210531z17139, Sp_210541z17143, Sp_210571z17164, Sp_210571z17181, Sp_210641z17227, Sp_210730_hhfr,
Sp_210831z17290, Sp_210831z17292, Sp_210921z17306, Sp_210921z17313, Sp_210981z17350, Sp_210981z17351, Sp_211011z17359, Sp_211060_kksz, Sp_211090_fpfd, Sp_211130_pyct, Sp_211170_ftmw, Sp_211221z17401, Sp_211351z17468, Sp_211361z17471, Sp_211391z17513, Sp_211401z17517, Sp_211521z17576, Sp_211550_nhdn, Sp_211571z17615, Sp_211670_qfwi, Sp_211691z17666, Sp_211820_gknm, Sp_211821z17714, Sp_211840_meyu, Sp_211841z17726,
Sp_211850_xxgd, Sp_211851z17735, Sp_211851z17739, Sp_211901z17760, Sp_212001z17800, Sp_212010_ngme, Sp_212061z17824, Sp_212141z17852, Sp_212141z17854, Sp_212280_tetz, Sp_212281z17895, Sp_212311z17910, Sp_212311z17922, Sp_212371z17961, Sp_212401z17968, Sp_212401z17969, Sp_212551z17990, Sp_212581z18025, Sp_212781z18051, Sp_212801z18059, Sp_212871z18068, Sp_212881z18073, Sp_212901z18074, Sp_213021z18082, Sp_213030_wcxj,
Sp_213121z18099, Sp_213161z18102, Sp_213220_watr, Sp_213511z18135, Sp_213631z18142, Sp_213691z18157, Sp_213751z18174, Sp_213781z18180, Sp_213801z18185, Sp_213810_qrrd, Sp_213811z18191, Sp_213941z18227, Sp_213951z18236, Sp_213960_mseg, Sp_213961z18242, Sp_214061z18265, Sp_214061z18268, Sp_214061z18271, Sp_214111z18287, Sp_214141z18294, Sp_214160_pdgw, Sp_214171z18304, Sp_214181z18305, Sp_214211z18317, Sp_214271z18326,
Sp_214281z18329, Sp_214281z18332, Sp_214361z18353, Sp_214361z18354, Sp_214400_erpf, Sp_214441z18377, Sp_214540_okqx, Sp_214541z18398, Sp_214541z18399, Sp_214581z18409, Sp_214831z18448, Sp_214981z18460, Sp_215041z18464, Sp_215111z18469, Sp_215111z18471, Sp_215111z18474, Sp_215131z18477, Sp_215201z18486, Sp_215391z18507, Sp_215560_yxxe, Sp_215690_ridj, Sp_215870_tfcg, Sp_215920_chnc, Sp_215960_sitf, Sp_216081z18574,
Sp_216121z18578, Sp_216121z18579, Sp_216230_yhzj, Sp_216750_sdgg, Sp_216991z18625

Regulon: Sp_134990_htfp targets
